UDP-alpha-D-glucuronate biosynthesis in Flavobacterium aquaticum

Class: Nucleotide-sugar biosynthesis. Proteins placed by automatic annotation (unreviewed entries).

Sub-pathway: UDP-alpha-D-glucuronate from UDP-alpha-D-glucose
Step 1 of 1: UDP-glucose 6-dehydrogenase (EC 1.1.1.22). Genes: B0I03_104248 (A0A327YQC8)
  UDP-alpha-D-glucose + 2 NAD(+) + H2O = UDP-alpha-D-glucuronate + 2 NADH + 3 H(+) [RHEA:23596]
